Glutamate biosynthesis V

Organism: Cannabis sativa subsp. indica
Source: Plant Reactome R-CSK-1119420; GO: L-glutamate biosynthetic process (GO:0097054)

Inferred computationally, by protein orthology, from the curated rice pathway; names of forms and residue numbers follow that pathway's proteins.

Parent pathway: Amino acid biosynthesis

Steps:

Reaction 1: L-glutamine+2-oxaloglutarate+ 2 reduced ferredoxins->2 L-glutamate+2 oxidized ferredoxins
Inputs: 2 a reduced ferredoxin + L-Gln + 2OG
Outputs: 2 L-Glu + 2 an oxidized ferredoxin
Takes place in: plastid stroma
Enzyme or catalyst: PK06555.1, glutamate synthase (ferredoxin) activity (EC 1.4.7.1)
Where:
  L-Gln = L-glutamine zwitterion
  2OG = 2-oxoglutarate(2-)
  L-Glu = L-glutamate(1-)
Follows, from another pathway: Formation of L-Gln from L-Glu in cytosol (in Glutamine biosynthesis I)

Genes (1): PK06555.1